# Lysosome - Oncorhynchus masou masou (cherry salmon)
KEGG pathway omm04142
Organism: Oncorhynchus masou masou (cherry salmon) (Eukaryotes > Animals > Fishes > other Teleostei)
Projected from a reference pathway through KEGG orthologs, so not all of it need apply to this organism.
Class: Cellular Processes > Transport and catabolism

Genes
- 135519339: LOW QUALITY PROTEIN: 1-phosphatidylinositol 3-phosphate 5-kinase-like [K00921; EC 2.7.1.150]
- 135547610: 1-phosphatidylinositol 3-phosphate 5-kinase-like isoform X1 [K00921; EC 2.7.1.150]
- lipf (135505134): (RefSeq) gastric triacylglycerol lipase [K01052; EC 3.1.1.13]
- 135523836: lysosomal acid lipase/cholesteryl ester hydrolase-like [K01052; EC 3.1.1.13]
- 135521249: lysosomal thioesterase PPT2-A-like isoform X1 [K01074; EC 3.1.2.22]
- 135550095: lysosomal thioesterase PPT2-A-like isoform X1 [K01074; EC 3.1.2.22]
- 135552302: palmitoyl-protein thioesterase 1-like [K01074; EC 3.1.2.22]
- 135552390: lysosomal thioesterase PPT2-A-like isoform X1 [K01074; EC 3.1.2.22]
- nagpa (135522194): (RefSeq) N-acetylglucosamine-1-phosphodiester alpha-N-acetylglucosaminidase [K01125; EC 3.1.4.45]
- galns (135547754): (RefSeq) N-acetylgalactosamine-6-sulfatase isoform X1 [K01132; EC 3.1.6.4]
- arsa (135509277): (RefSeq) arylsulfatase A [K01134; EC 3.1.6.8]
- arsb (135544627): (RefSeq) arylsulfatase B [K01135; EC 3.1.6.12]
- ids (135545673): (RefSeq) iduronate 2-sulfatase [K01136; EC 3.1.6.13]
- gnsb (135518218): (RefSeq) glucosamine (N-acetyl)-6-sulfatase (Sanfilippo disease IIID), b [K01137; EC 3.1.6.14]
- 135520217: LOW QUALITY PROTEIN: deoxyribonuclease-2-alpha-like [K01158; EC 3.1.22.1]
- 135522291: deoxyribonuclease-2-alpha-like [K01158; EC 3.1.22.1]
- 135550086: sialidase-1-like [K01186; EC 3.2.1.18]
- 135552340: sialidase-1-like [K01186; EC 3.2.1.18]
- gla (135538655): (RefSeq) alpha-galactosidase A [K01189; EC 3.2.1.22]
- 135533043: LOW QUALITY PROTEIN: beta-mannosidase-like [K01192; EC 3.2.1.25]
- 135533112: beta-mannosidase-like [K01192; EC 3.2.1.25]
- 135531990: beta-glucuronidase-like isoform X1 [K01195; EC 3.2.1.31]
- 135548755: beta-glucuronidase-like [K01195; EC 3.2.1.31]
- 135508744: hyaluronidase-like [K01197; EC 3.2.1.35]
- 135509567: hyaluronidase-4-like [K01197; EC 3.2.1.35]
- 135509568: hyaluronidase-5-like [K01197; EC 3.2.1.35]
- 135514602: hyaluronidase PH-20-like [K01197; EC 3.2.1.35]
- hyal3 (135528062): (RefSeq) hyaluronidase-3 [K01197; EC 3.2.1.35]
- 135539662: hyaluronidase-2-like [K01197; EC 3.2.1.35]
- 135540273: hyaluronidase-2-like [K01197; EC 3.2.1.35]
- hyal1 (135540276): (RefSeq) hyaluronidase-1 [K01197; EC 3.2.1.35]
- 135541491: hyaluronidase-2-like [K01197; EC 3.2.1.35]
- 135542219: hyaluronidase-2-like [K01197; EC 3.2.1.35]
- 135556616: hyaluronidase-4-like [K01197; EC 3.2.1.35]
- 135556617: hyaluronidase-5-like [K01197; EC 3.2.1.35]
- si:dkey-72l14.3 (135559359): (RefSeq) glyco_hydro_56 domain-containing protein [K01197; EC 3.2.1.35]
- gba1 (135521808): (RefSeq) lysosomal acid glucosylceramidase isoform X1 [K01201; EC 3.2.1.45]
- galcb (135507949): (RefSeq) galactocerebrosidase isoform X1 [K01202; EC 3.2.1.46]
- 135505886: alpha-N-acetylgalactosaminidase-like [K01204; EC 3.2.1.49]
- 135521214: alpha-N-acetylgalactosaminidase-like [K01204; EC 3.2.1.49]
- 135522508: alpha-N-acetylgalactosaminidase-like [K01204; EC 3.2.1.49]
- naglu (135504820): (RefSeq) alpha-N-acetylglucosaminidase [K01205; EC 3.2.1.50]
- fuca2 (135507871): (RefSeq) plasma alpha-L-fucosidase [K01206; EC 3.2.1.51]
- 135549483: tissue alpha-L-fucosidase-like [K01206; EC 3.2.1.51]
- 135551649: LOW QUALITY PROTEIN: tissue alpha-L-fucosidase-like [K01206; EC 3.2.1.51]
- 135551651: tissue alpha-L-fucosidase-like [K01206; EC 3.2.1.51]
- idua (135513938): (RefSeq) alpha-L-iduronidase [K01217; EC 3.2.1.76]
- ctsc (135546654): (RefSeq) dipeptidyl peptidase 1 [K01275; EC 3.4.14.1]
- 135546657: dipeptidyl peptidase 1-like [K01275; EC 3.4.14.1]
- tpp1 (135526115): (RefSeq) tripeptidyl-peptidase 1 [K01279; EC 3.4.14.9]
- 135507861: cathepsin B-like [K01363; EC 3.4.22.1]
- 135525538: cathepsin B-like [K01363; EC 3.4.22.1]
- 135508445: procathepsin L-like [K01365; EC 3.4.22.15]
- 135517660: procathepsin L-like [K01365; EC 3.4.22.15]
- 135517661: procathepsin L-like [K01365; EC 3.4.22.15]
- 135527207: procathepsin L-like [K01365; EC 3.4.22.15]
- 135539423: procathepsin L-like isoform X1 [K01365; EC 3.4.22.15]
- 135548191: procathepsin L-like [K01365; EC 3.4.22.15]
- cts12 (135556446): (RefSeq) procathepsin L [K01365; EC 3.4.22.15]
- ctsh (135509331): (RefSeq) pro-cathepsin H [K01366; EC 3.4.22.16]
- 135551537: pro-cathepsin H-like [K01366; EC 3.4.22.16]
- 135556808: pro-cathepsin H-like [K01366; EC 3.4.22.16]
- 135520254: cathepsin S-like [K01368; EC 3.4.22.27]
- 135522240: cathepsin S-like [K01368; EC 3.4.22.27]
- 135528876: cathepsin K-like [K01368; EC 3.4.22.27]
- lgmn (135525473): (RefSeq) legumain [K01369; EC 3.4.22.34]
- 135532894: LOW QUALITY PROTEIN: legumain-like [K01369; EC 3.4.22.34]
- 135520255: cathepsin K-like [K01371; EC 3.4.22.38]
- 135522239: cathepsin K-like [K01371; EC 3.4.22.38]
- ctsf (135545595): (RefSeq) cathepsin F isoform X1 [K01373; EC 3.4.22.41]
- ctso (135526497): (RefSeq) cathepsin O isoform X1 [K01374; EC 3.4.22.42]
- 135536997: cathepsin D-like [K01379; EC 3.4.23.5]
- 135536999: cathepsin D-like [K01379; EC 3.4.23.5]
- 135553932: cathepsin D-like [K01379; EC 3.4.23.5]
- napsa (135555860): (RefSeq) napsin-A [K01379; EC 3.4.23.5]
- 135556604: cathepsin D-like [K01379; EC 3.4.23.5]
- 135538335: cathepsin E-like [K01382; EC 3.4.23.34]
- 135538341: cathepsin E-like [K01382; EC 3.4.23.34]
- nots (135538346): (RefSeq) LOW QUALITY PROTEIN: nothepsin [K01382; EC 3.4.23.34]
- zgc:153169 (135511653): (RefSeq) N(4)-(Beta-N-acetylglucosaminyl)-L-asparaginase isoform X1 [K01444; EC 3.5.1.26]
- aga (135526495): (RefSeq) N(4)-(beta-N-acetylglucosaminyl)-L-asparaginase [K01444; EC 3.5.1.26]
- 135530282: N-sulphoglucosamine sulphohydrolase-like [K01565; EC 3.10.1.1]
- 135530299: N-sulphoglucosamine sulphohydrolase-like [K01565; EC 3.10.1.1]
- 135517221: V-type proton ATPase catalytic subunit A-like [K02145; EC 7.1.2.2]
- atp6v1ab (135522808): (RefSeq) V-type proton ATPase catalytic subunit A [K02145; EC 7.1.2.2]
- 135544189: V-type proton ATPase catalytic subunit A-like [K02145; EC 7.1.2.2]
- 135550327: V-type proton ATPase catalytic subunit A-like [K02145; EC 7.1.2.2]
- 135522097: V-type proton ATPase subunit C 1-A [K02148]
- 135509143: V-type proton ATPase subunit E 1-like [K02150]
- 135518079: V-type H+-transporting ATPase subunit G [K02152]
- atp6v1g1 (135544644): V-type H+-transporting ATPase subunit G [K02152]
- 135526673: V-type proton ATPase subunit e 1-like [K02153]
- 135526297: LOW QUALITY PROTEIN: V-type proton ATPase 116 kDa subunit a 3-like [K02154]
- atp6v0cb (135504884): V-type H+-transporting ATPase 16kDa proteolipid subunit [K02155]
- 135523948: V-type H+-transporting ATPase 16kDa proteolipid subunit [K02155]
- atp6v0ca (135556039): V-type H+-transporting ATPase 16kDa proteolipid subunit [K02155]
- 135556071: V-type H+-transporting ATPase 16kDa proteolipid subunit [K02155]
- 135514054: V-type proton ATPase 21 kDa proteolipid subunit c''-like [K03661]
- lamtor3 (135525748): ragulator complex protein LAMTOR3 [K04370]
- 135506834: clathrin light chain A [K04644]
- clta (135507742): clathrin light chain A [K04644]
- 135513969: clathrin heavy chain 1-like [K04646]
- 135548590: clathrin heavy chain 1 [K04646]
- 135554286: mucolipin-1-like [K04992]
- mcoln2 (135557357): mucolipin 2 [K04993]
- clcn7 (135528776): chloride channel 7 [K05016]
- tlr3 (135506794): toll-like receptor 3 isoform X1 [K05401]
- tlr7 (135518952): toll-like receptor 7 [K05404]
- tlr9 (135527843): toll-like receptor 7 [K05404]
- 135513589: ATP-binding cassette, subfamily A (ABC1), member 2 [K05642]
- abca2 (135544949): ATP-binding cassette, subfamily A (ABC1), member 2 [K05642]
- abca5 (135512082): ATP-binding cassette, subfamily A (ABC1), member 5 [K05648]
- 135509478: phospholipase A2 group XV-like [K06129; EC 3.1.1.5]
- 135524513: phospholipase A2 group XV-like [K06129; EC 3.1.1.5]
- cd68 (135516462): CD68 antigen [K06501]
- 135519009: lysosome-associated membrane glycoprotein 1-like [K06528]
- 135526535: lysosome-associated membrane glycoprotein 2-like isoform X1 [K06528]
- 135535144: lysosome-associated membrane glycoprotein 1-like [K06528]
- 135557580: LOW QUALITY PROTEIN: cation-independent mannose-6-phosphate receptor-like [K06564]
- mtor (135504502): serine/threonine-protein kinase mTOR isoform X1 [K07203; EC 2.7.11.1]
- 135538943: regulatory-associated protein of mTOR-like isoform X1 [K07204]
- 135539961: ras-related protein rab7-like [K07897; EC 3.6.5.2]
- 135541913: ras-related protein rab7-like [K07897; EC 3.6.5.2]
- 135539724: ADP-ribosylation factor-like protein 8A [K07955]
- 135540210: ADP-ribosylation factor-like protein 8B-A [K07955]
- 135542241: ADP-ribosylation factor-like protein 8B-A [K07955]
- slc2a6 (135522681): MFS transporter, SP family, solute carrier family 2 (facilitated glucose transporter), member 6 [K08144]
- 135514951: N-acetylglucosamine-1-phosphotransferase subunits alpha/beta-like [K08239; EC 2.7.8.17]
- 135515845: N-acetylglucosamine-1-phosphotransferase subunits alpha/beta-like [K08239; EC 2.7.8.17]
- mlst8 (135523670): target of rapamycin complex subunit LST8 [K08266]
- bloc1s4 (135549843): biogenesis of lysosome-related organelles complex 1 subunit 4 [K08366]
- 135552089: biogenesis of lysosome-related organelles complex 1 subunit 4 [K08366]
- stx17 (135520792): syntaxin 17 [K08491]
- 135521711: syntaxin 17 [K08491]
- snap29 (135504717): synaptosomal-associated protein 29 [K08509]
- vamp7 (135526818): vesicle-associated membrane protein 7 [K08515]
- 135518598: cathepsin Z-like [K08568; EC 3.4.18.1]
- 135539851: cathepsin Z-like [K08568; EC 3.4.18.1]
- 135541818: cathepsin Z-like [K08568; EC 3.4.18.1]
- gnptg (135504926): N-acetylglucosamine-1-phosphate transferase, gamma subunit [K10087]
- m6pr (135521926): cation-dependent mannose-6-phosphate receptor [K10089]
- hgsnat (135507154): (RefSeq) heparan-alpha-glucosaminide N-acetyltransferase isoform X1 [K10532; EC 2.3.1.78]
- si:dkey-192p21.6 (135510835): (RefSeq) heparan-alpha-glucosaminide N-acetyltransferase isoform X1 [K10532; EC 2.3.1.78]
- telo2 (135523918): telomere length regulation protein TEL2 homolog [K11137]
- 135548667: AP-2 complex subunit beta-1 [K11825]
- ap2b1 (135550755): AP-2 complex subunit beta-1 [K11825]
- 135514629: AP-2 complex subunit mu isoform X1 [K11826]
- 135515891: AP-2 complex subunit mu-A-like [K11826]
- 135546106: AP-2 complex subunit sigma [K11827]
- 135541311: ectonucleoside triphosphate diphosphohydrolase 4-like isoform X1 [K12305; EC 3.6.1.6]
- mfsd8l2 (135508300): MFS transporter, DHA1 family, ceroid-lipofuscinosis neuronal protein 7 [K12307]
- mfsd8 (135516477): MFS transporter, DHA1 family, ceroid-lipofuscinosis neuronal protein 7 [K12307]
- mfsd8l1 (135524791): MFS transporter, DHA1 family, ceroid-lipofuscinosis neuronal protein 7 [K12307]
- glb1 (135506779): (RefSeq) beta-galactosidase isoform X1 [K12309; EC 3.2.1.23]
- ctbs (135557353): di-N-acetylchitobiase [K12310; EC 3.2.1.-]
- 135535856: LOW QUALITY PROTEIN: lysosomal alpha-mannosidase-like [K12311; EC 3.2.1.24]
- 135535857: LOW QUALITY PROTEIN: lysosomal alpha-mannosidase-like [K12311; EC 3.2.1.24]
- 135528271: lysosomal alpha-glucosidase-like [K12316; EC 3.2.1.20]
- gaa (135554606): (RefSeq) lysosomal alpha-glucosidase isoform X1 [K12316; EC 3.2.1.20]
- 135506786: acid ceramidase-like [K12348; EC 3.5.1.23]
- 135507777: acid ceramidase-like [K12348; EC 3.5.1.23]
- smpd1 (135543988): (RefSeq) sphingomyelin phosphodiesterase [K12350; EC 3.1.4.12]
- cln6b (135508861): ceroid-lipofuscinosis neuronal protein 6 [K12359]
- 135537718: ceroid-lipofuscinosis neuronal protein 6 [K12359]
- cln8 (135508349): ceroid-lipofuscinosis neuronal protein 8 [K12360]
- 135526009: ceroid-lipofuscinosis neuronal protein 8 [K12360]
- 135508867: beta-hexosaminidase subunit alpha-like isoform X1 [K12373; EC 3.2.1.52]
- 135508869: beta-hexosaminidase subunit alpha-like [K12373; EC 3.2.1.52]
- 135518177: beta-hexosaminidase subunit beta-like [K12373; EC 3.2.1.52]
- 135544538: beta-hexosaminidase subunit beta-like isoform X1 [K12373; EC 3.2.1.52]
- psap (135505248): saposin [K12382]
- 135517882: saposin [K12382]
- 135523350: saposin [K12382]
- sftpbb (135542062): saposin [K12382]
- sftpba (135544370): saposin [K12382]
- 135545486: ganglioside GM2 activator-like [K12383]
- 135503892: sortilin [K12388]
- si:dkey-159a18.1 (135515085): sortilin [K12388]
- 135515705: sortilin [K12388]
- 135527729: sortilin [K12388]
- sort1a (135542016): sortilin [K12388]
- cln3 (135555979): battenin [K12389]
- cln5 (135547046): ceroid-lipofuscinosis neuronal protein 5 [K12390]
- 135511207: AP-1 complex subunit gamma-1-like isoform X1 [K12391]
- 135559214: AP-1 complex subunit gamma-1 isoform X1 [K12391]
- 135510345: AP-1 complex subunit sigma-1A-like isoform X1 [K12394]
- ap1s1 (135516125): AP-1 complex subunit sigma-1A [K12394]
- 135529245: AP-1 complex subunit sigma-2 [K12394]
- 135516543: AP-3 complex subunit sigma-1-like [K12399]
- 135532974: AP-4 complex subunit epsilon-1 [K12400]
- ap4b1 (135503827): AP-4 complex subunit beta-1 [K12401]
- ap4m1 (135550633): AP-4 complex subunit mu-1 [K12402]
- ap4s1 (135507995): AP-4 complex subunit sigma-1 [K12403]
- 135523897: ADP-ribosylation factor-binding protein GGA3-like [K12404]
- ctsa (135541372): (RefSeq) lysosomal protective protein [K13289; EC 3.4.16.5]
- 135549695: lysosomal protective protein-like [K13289; EC 3.4.16.5]
- 135558672: lysosomal protective protein-like [K13289; EC 3.4.16.5]
- npc2.1 (135508205): Niemann-Pick C2 protein [K13443]
- sumf1 (135539912): (RefSeq) formylglycine-generating enzyme isoform X1 [K13444; EC 1.8.3.7]
- 135517121: tartrate-resistant acid phosphatase type 5-like [K14379; EC 3.1.3.2]
- 135520746: tartrate-resistant acid phosphatase type 5-like [K14379; EC 3.1.3.2]
- acp5b (135522688): (RefSeq) tartrate-resistant acid phosphatase type 5b [K14379; EC 3.1.3.2]
- acp5a (135528427): (RefSeq) LOW QUALITY PROTEIN: tartrate-resistant acid phosphatase type 5a [K14379; EC 3.1.3.2]
- 135539071: tartrate-resistant acid phosphatase type 5-like [K14379; EC 3.1.3.2]
- 135505315: lysosomal acid phosphatase-like [K14410; EC 3.1.3.2]
- 135546865: lysosomal acid phosphatase-like [K14410; EC 3.1.3.2]
- 135514170: solute carrier family 15 member 4-like [K14638]
- slc38a9 (135518357): solute carrier family 38 (sodium-coupled neutral amino acid transporter), member 9 [K14995]
- 135554416: uncharacterized protein LOC135554416 [K16184]
- 135555351: uncharacterized protein LOC135555351 [K16184]
- rraga (135548439): Ras-related GTP-binding protein A/B [K16185]
- 135549716: ras-related GTP-binding protein C-like [K16186]
- 135503906: ragulator complex protein LAMTOR5-like [K16344]
- 135512977: biogenesis of lysosome-related organelles complex 1 subunit 2 [K16750]
- bloc1s2 (135556341): biogenesis of lysosome-related organelles complex 1 subunit 2 [K16750]
- tpcn1 (135514005): two pore calcium channel protein 1 [K16896]
- 135542442: two pore calcium channel protein 1 [K16896]
- ap5b1 (135540036): (RefSeq) AP-5 complex subunit beta-1 [K19022]
- ap5m1 (135525845): (RefSeq) AP-5 complex subunit mu-1 [K19023]
- ap5s1 (135525450): (RefSeq) AP-5 complex subunit sigma-1 [K19024]
- spg11 (135509649): (RefSeq) spatacsin isoform X1 [K19026]
- zfyve26 (135526878): (RefSeq) LOW QUALITY PROTEIN: zinc finger FYVE domain-containing protein 26 [K19027]
- 135529087: lipopolysaccharide-induced tumor necrosis factor-alpha factor homolog [K19363]
- 135533584: lipopolysaccharide-induced tumor necrosis factor-alpha factor homolog isoform X1 [K19363]
- 135533628: lipopolysaccharide-induced tumor necrosis factor-alpha factor homolog isoform X1 [K19363]
- 135535922: lipopolysaccharide-induced tumor necrosis factor-alpha factor [K19363]
- litaf (135554093): lipopolysaccharide-induced tumor necrosis factor-alpha factor [K19363]
- 135532240: LOW QUALITY PROTEIN: intermembrane lipid transfer protein VPS13C-like [K19525]
- vps11 (135548919): vacuolar protein sorting-associated protein 11 [K20179]
- vps16 (135543217): vacuolar protein sorting-associated protein 16 [K20180]
- 135506255: vacuolar protein sorting-associated protein 18 homolog [K20181]
- vps41 (135517449): vacuolar protein sorting-associated protein 41 [K20184]
- 135522562: vacuolar protein sorting-associated protein 41 [K20184]
- bloc1s6 (135556731): biogenesis of lysosome-related organelles complex 1 subunit 6 [K20188]
- 135527532: dysbindin-like [K20189]
- lamtor4 (135514740): ragulator complex protein LAMTOR4 [K20399]
- 135515441: ragulator complex protein LAMTOR4 [K20399]
- deptor (135521032): DEP domain-containing mTOR-interacting protein [K20402]
- si:dkeyp-97e7.9 (135529777): DEP domain-containing mTOR-interacting protein [K20402]
- 135542138: DEP domain-containing mTOR-interacting protein [K20402]
- tti1 (135528194): (RefSeq) TELO2-interacting protein 1 homolog [K20403]
- 135547686: oxysterol-binding protein-related protein 6-like [K20463]
- osbpl5 (135509727): oxysterol-binding protein-related protein 5 [K20464]
- 135556680: KxDL motif-containing protein 1 [K20818]
- 135524105: BLOC-1-related complex subunit 5-like [K20819]
- borcs7 (135510948): BLOC-1 related complex subunit 7 [K20821]
- borcs8 (135524562): BLOC-1 related complex subunit 8 [K20822]
- fig4a (135557762): phosphatidylinositol 3,5-bisphosphate 5-phosphatase [K22913; EC 3.1.3.-]
- 135504978: pleckstrin homology domain-containing family M member 1-like isoform X1 [K23282]
- 135523958: pleckstrin homology domain-containing family M member 1-like [K23282]
- 135557774: osteopetrosis-associated transmembrane protein 1-like isoform X1 [K23863]
- dmxl1 (135517186): rabconnectin-3a [K24155]
- dmxl2 (135556622): rabconnectin-3a [K24155]
- 135517077: rabconnectin-3b [K24738]
- tmem175 (135513707): TMEM175 potassium channel family protein [K24915]
- 135505869: nuclear receptor coactivator 7 [K25442]
- si:ch211-15d5.11 (135508429): nuclear receptor coactivator 7 [K25442]
- 135526073: nuclear receptor coactivator 7 [K25442]
- 135557692: nuclear receptor coactivator 7 [K25442]
